Organism: Vaccinium macrocarpon
Source: MapMan bin assignment (PLAZA 5.0)

Genes assigned to this bin (2):
- vmacro09196
- vmacro12412

MapMan bin: Coenzyme metabolism > iron-sulfur cluster assembly machinery > cytosolic CIA system > assembly phase > electron donor complex > component DRE2
Identifier: 7.11.3.1.1.1
Parent bin: Coenzyme metabolism > iron-sulfur cluster assembly machinery > cytosolic CIA system > assembly phase > electron donor complex
